EMBL GEMs Sphingobacterium deserti ACCC 05744: Exchange and demand reactions
Organism: Sphingobacterium deserti ACCC 05744
162 reactions.

Boundary reactions, extracellular space, both ways: D-Glucose; H2O; 2-Dehydro-D-gluconate; H+; L-Leucine; 3 Hydroxyphenylacetic acid; Chloride; 6-Phospho-D-gluconate; L-Arabinose; L Arabinitol; Acetaldehyde; Acetate; Choline; N-Acetylneuraminate; Phosphate; R Acetoin; Adenosine; Inosine; Ammonium; 2-Oxoglutarate; L-Malate; D-Alanyl-D-alanine; L-Glutamine; L-Arginine; Allantoin; Cys-Gly; D Arabinose; Fe3+; Ornithine; L-Aspartate; L-Phenylalanine; Arsenite; Arsenate; Potassium; L-Proline; Cellobiose; Methanol; Butyrate (n-C4:0); Benzoate; Calcium; Choline sulfate; Citrate; Magnesium; Mn2+; Co2+; Zinc; Succinate; Formate; Oxalate; CO2; Cu2+; Cu+; O2; L-Glutamate; Cytidine; Diacetyl; Deoxyadenosine; Deoxyinosine; Deoxycytidine; Dodecanoate (n-C12:0); Deoxyguanosine; Dihydroxyacetone; Deoxyuridine; D-Galacturonate; Hexadecanoate (n-C16:0); Hexadecenoate (n-C16:1); Octadecenoate (n-C18:1); Tetradecanoate (n-C14:0); Ethanolamine; Ethanol; H2; Fe2+; L-Fucose; Fumarate; D-Glucose 1-phosphate; Sn-Glycero-3-phosphoethanolamine; Glycerophosphoglycerol; Alpha-D-Galactose 1-phosphate; D-Galactose; Beta D-Galactose; L-Galactonate; Reduced glutathione; D-Gluconate; D-Glucuronate; Beta-1,3/1,4-glucan (Barley, n=6, Glc beta1->3,4 Glc); Beta-1,3/1,4-glucan (Barley, n=4, Glc beta1->3,4 Glc); D-Glyceraldehyde; Glycine betaine; Glycerol; Guanosine; Oxidized glutathione; Hydrogen peroxide; Guanine; Hydrogen sulfide; 3-hydroxycinnamic acid; Protoheme; L-Histidine; 4-Hydroxyphenylacetate; Hypoxanthine; Taurine; Isobutyrate; Isocitrate; L-Isoleucine; Myo-Inositol; KDO(2)-lipid IV(A); Lactose; L-alanine-D-glutamate; L-alanine-L-glutamate; Laminaribiose; Laminarin (n=30 repeat units, beta -1,3 glc); L-Lyxose; D-Malate; Maltohexaose; Melibiose; L-Methionine; Undecaprenyl diphosphate; Nitrite; Nitrate; Uridine; Oxaloacetate; Undecaprenyl diphosphate galactose-rhamnose-mannose-abequose-acetyl; Orotate; Phenylacetic acid; (R)-Pantothenate; Propionate (n-C3:0); 1-Propanol; L-Prolinylglycine; Putrescine; Pyridoxine; Pyruvate; Sulfate; L-Tryptophan; L-Tyrosine; L-Valine; Raffinose; Spermidine; Urea; L-Rhamnose; Salmochelin-S4-Fe-III; Salmochelin-S4; D-Sorbitol; Sulfite; Sulfur; Sucrose; Thiamin; Thymidine; Trimethylamine; Trimethylamine N-oxide; Toluene; Thiosulfate.

Boundary reactions, extracellular space, both ways: Tetradecenoate (n-C14:1); Undecaprenyl phosphate; Xanthosine; Xylan (4 backbone units, 1 glcur side chain); Xylotriose; D-Xylose; Xylobiose.

Boundary reactions, cytosol, leaves the system: 2-Octaprenyl-6-hydroxyphenol; P-Cresol; 5'-deoxyribose; Lipoate (protein bound); Siroheme.